Organism: Cucumis sativus L.
Source: MapMan bin assignment (PLAZA 5.0)

Small component SAE1 (1):
CsaV3_1G009770

Large component SAE2 (1):
CsaV3_2G015050

MapMan bin: Protein homeostasis > ubiquitin-proteasome system > ubiquitin-fold protein conjugation > SUMO conjugation (sumoylation) > SUMO activating E1 heterodimer
Identifier: 19.2.2.2.2
Parent bin: Protein homeostasis > ubiquitin-proteasome system > ubiquitin-fold protein conjugation > SUMO conjugation (sumoylation)
Child terms with annotated genes: Protein homeostasis > ubiquitin-proteasome system > ubiquitin-fold protein conjugation > SUMO conjugation (sumoylation) > SUMO activating E1 heterodimer > small component SAE1 (1); Protein homeostasis > ubiquitin-proteasome system > ubiquitin-fold protein conjugation > SUMO conjugation (sumoylation) > SUMO activating E1 heterodimer > large component SAE2 (1)
